S-adenosylmethioninamine biosynthesis in Henningerozyma blattae CBS 6284

Class: Amine and polyamine biosynthesis. Proteins placed by automatic annotation (unreviewed entries).

Other members. Genes: TBLA0B02710 (TBLA_0B02710, I2GYB1)
